Flp/Tad pili in Teredinibacter turnerae T7901

Genome GCF_000023025.1 (Gammaproteobacteria); 1 of 12 orthologous groups present.

- TadD, Flp/Tad pilus assembly pilotin TadD, contains TPR repeats (COG5010): TERTU_RS00420 (WP_228378224.1, 749 aa), TERTU_RS07315 (WP_041590104.1, 206 aa), TERTU_RS10405 (WP_015819256.1, 526 aa), TERTU_RS14260 (WP_015816963.1, 457 aa)
Not found in this genome: CpaA (COG4960), CpaB (COG3745), CpaC (COG4964), CpaE (COG4963), CpaF (COG4962), Flp (COG3847), RcpB (COG6008), TadB (COG4965), TadC (COG2064), TadE (COG4961), TadF (COG6007)
